Phosphatidylglycerol biosynthesis in Fusarium coffeatum

Class: Phospholipid metabolism. Proteins placed by automatic annotation (unreviewed entries).

Sub-pathway: phosphatidylglycerol from CDP-diacylglycerol
Step 1 of 2: CDP-diacylglycerol--glycerol-3-phosphate 1-phosphatidyltransferase (EC 2.7.8.5). Genes: FIESC28_02036 (A0A366S896)
  a CDP-1,2-diacyl-sn-glycerol + sn-glycerol 3-phosphate = a 1,2-diacyl-sn-glycero-3-phospho-(1'-sn-glycero-3'-phosphate) + CMP + H(+) [RHEA:12593]
